Glutamate metabolism in Lachnospiraceae nov ERR171274
Subsystem of AGORA2 Lachnospiraceae nov ERR171274, a genome-scale metabolic model of Lachnospiraceae nov ERR171274, version 2.01. It holds 6 reactions and 13 genes.
Reactions are grouped by the subsystem they have in other AGORA2 strains.

1. D-alanine transaminase (ALATA_D), EC 2.6.1.21
   2-Oxoglutarate + D-alanine <-> D-Glutamate + Pyruvate  (cytoplasm)
   Genes: ERR171274.contigs.RAST.CDS.1726
   MetaNetX MNXR629

2. glutamate racemase (GLUR), EC 5.1.1.3
   D-Glutamate <-> L-glutamate  (cytoplasm)
   Genes: ERR171274.contigs.RAST.CDS.527
   MetaNetX MNXR31606

3. Glutamine Synthetase (GLNS), EC 6.3.1.2
   ATP + L-glutamate + Ammonium -> ADP + L-glutamine + H+ + phosphate  (cytoplasm)
   Genes: ERR171274.contigs.RAST.CDS.4136 or ERR171274.contigs.RAST.CDS.152 or ERR171274.contigs.RAST.CDS.1441 or ERR171274.contigs.RAST.CDS.1795
   Rhea 16172; KEGG R00253; MetaNetX MNXR100024

4. glutaminase (GLUN), EC 1.4.1.13, 1.4.7.1, 3.5.1.2, 3.5.1.38, 4.3.3.6, 6.3.4.2, 6.3.5.2, 6.3.5.4, 6.3.5.5
   L-glutamine + H2O -> L-glutamate + Ammonium  (cytoplasm)
   Genes: ERR171274.contigs.RAST.CDS.1916 or ERR171274.contigs.RAST.CDS.163 or ERR171274.contigs.RAST.CDS.936
   Rhea 15892; KEGG R00256; MetaNetX MNXR100030

5. glutamate dehydrogenase (NADP) (GLUDy), EC 1.4.1.4
   L-glutamate + H2O + NADP+ <-> 2-Oxoglutarate + H+ + NADPH + Ammonium  (cytoplasm)
   Genes: ERR171274.contigs.RAST.CDS.4147 or ERR171274.contigs.RAST.CDS.3579 or ERR171274.contigs.RAST.CDS.2348
   MetaNetX MNXR82980

6. L-Glutamate:NADP+ oxidoreductase (transaminating) (GLUOX), EC 1.4.1.13
   2 L-glutamate + NADP+ <-> 2-Oxoglutarate + L-glutamine + H+ + NADPH  (cytoplasm)
   Genes: unknown gene and ERR171274.contigs.RAST.CDS.4041
   MetaNetX MNXR31609

Genes: ERR171274.contigs.RAST.CDS.1726, ERR171274.contigs.RAST.CDS.4136, ERR171274.contigs.RAST.CDS.152, ERR171274.contigs.RAST.CDS.1441, ERR171274.contigs.RAST.CDS.1795, ERR171274.contigs.RAST.CDS.4147, ERR171274.contigs.RAST.CDS.3579, ERR171274.contigs.RAST.CDS.2348, ERR171274.contigs.RAST.CDS.1916, ERR171274.contigs.RAST.CDS.163, ERR171274.contigs.RAST.CDS.936, ERR171274.contigs.RAST.CDS.4041, ERR171274.contigs.RAST.CDS.527